Escherichia coli K-12
=====================

Carbohydrate-active enzymes of this genome, by CAZy family (locus or protein name [GenBank protein]).
Taxonomy ID: 562
Lineage: cellular organisms; Bacteria; Pseudomonadati; Pseudomonadota; Gammaproteobacteria; Enterobacterales; Enterobacteriaceae; Escherichia
Glycoside Hydrolases (GH) in 64 proteins; GlycosylTransferases (GT) in 47 proteins; Carbohydrate Esterases (CE) in 7 proteins; Carbohydrate-Binding Modules (CBM) in 11 proteins

GH1
  QR62_03605 [ALI42985.1]
  QR62_07870 [ALI46619.1]
  QR62_08820 [ALI46624.1]
GH2
  QR62_21140 (LacZ) [ALI46238.1]
  QR62_06980 (EbgA) [ALI43625.1]
  QR62_14475 [ALI45010.1]
  QR63_14475 [ALI49406.1]
  QR63_21140 (LacZ) [ALI50636.1]
  QR63_06980 (EbgA) [ALI48020.1]
GH3
  QR62_17170 [ALI45511.1]
  QR62_11820 [ALI44522.1]
GH4
  QR62_13865 [ALI44897.1]
  QR62_03815 (fragment) [ALI43025.1]
  QR62_01540 [ALI42622.1]
GH8
  QR62_04650 [ALI43188.1]
GH13
  QR62_12845 [ALI44706.1]
  QR62_16080 [ALI45309.1]
  QR62_04420 (MalS) [ALI43143.1]
  QR62_00920 [ALI42506.1]
GH23
  QR62_09605 [ALI44102.1]
  QR62_07565 (MltC) [ALI43731.1]
  QR62_00060 [ALI42348.1]
  QR62_16725 (EmtA) [ALI45427.1]
GH23+CBM50+CBM50
  QR62_21845 (MltD) [ALI46368.1]
GH24
  QR62_20065 [ALI46037.1]
  QR62_14785 [ALI45068.1]
  QR63_20065 [ALI50436.1]
  QR63_14785 [ALI49465.1]
GH25
  QR62_11980 [ALI44552.1]
GH31
  QR62_02825 [ALI42853.1]
  QR62_03970 [ALI43054.1]
  QR63_02825 [ALI47250.1]
  QR63_03970 [ALI47451.1]
GH37
  QR62_16705 (TreA) [ALI45423.1]
  QR62_04715 (TreF) [ALI43199.1]
GH38
  QR62_19135 [ALI45869.1]
  QR63_19135 [ALI50268.1]
GH43+CBM91
  QR62_21515 [ALI46310.1]
  QR63_21515 [ALI50708.1]
GH63
  QR62_06960 [ALI43621.1]
  QR63_06960 [ALI48016.1]
GH65
  QR62_16045 [ALI45302.1]
GH73
  QR62_17300 (FlgJ) [ALI45537.1]
  QR62_04425 [ALI43144.1]
GH77
  QR62_05260 (MalQ) [ALI43302.1]
GH102
  QR62_08325 (MltA) [ALI43873.1]
GH103
  QR62_08895 [ALI43982.1]
GH186
  QR62_17465 (MdoG) [ALI45569.1]
  QR63_17465 (MdoG) [ALI49968.1]
  QR62_15465 (MdoD) [ALI45198.1]
  QR63_15465 (MdoD) [ALI49596.1]
GHnc
  TrwN [CAD42326.1]
  transglycosylase SLT domain protein [AHY02919.1]
  QR62_08110 (fragment) [ALI43834.1]
  ORF [AOB42075.1]
  ORF [AOB41851.1]
  QR62_17220 [ALI45521.1]
  QR63_17220 [ALI49920.1]
GT2
  QR62_04640 (BcsA) [ALI43186.1]
  QR62_04175 [ALI43095.1]
  QR62_12210 [ALI44596.1]
  QR62_21050 [ALI46222.1]
  QR62_10680 [ALI44304.1]
  QR62_17605 [ALI45593.1]
  QR62_11170 [ALI44399.1]
  QR62_17460 [ALI46691.1]
  QR62_12190 [ALI44592.1]
GT4
  QR62_04095 [ALI43079.1]
  QR62_12235 [ALI44601.1]
  QR62_04110 [ALI43082.1]
  QR62_12265 [ALI44607.1]
  QR62_12325 [ALI44619.1]
GT5
  QR62_05200 (GlgA) [ALI43291.1]
GT8
  QR62_04120 [ALI43084.1]
  QR62_04115 [ALI43083.1]
GT9
  QR62_04090 [ALI43078.1]
  QR62_04135 [ALI43087.1]
  QR62_04150 [ALI43090.1]
  QR62_04145 [ALI43089.1]
GT19
  QR62_21995 (LpxB) [ALI46391.1]
GT20
  QR62_13005 [ALI44735.1]
GT26
  QR62_03245 [ALI42924.1]
GT28
  QR62_22455 (MurG) [ALI46481.1]
GT30
  QR62_04085 [ALI43077.1]
GT35
  QR62_05205 [ALI43292.1]
  QR62_05255 [ALI43301.1]
GT51
  QR62_09800 [ALI44140.1]
  QR62_22155 (MrcB) [ALI46423.1]
  QR62_06330 (MtgA) [ALI43503.1]
  QR62_05365 (MrcA) [ALI43322.1]
GT56
  QR62_03255 [ALI42926.1]
GT73
  QR62_04130 [ALI43086.1]
GT83
  QR62_11155 (ArnT) [ALI44396.1]
GT113
  QR62_12315 [ALI44617.1]
  QR63_12315 [ALI49015.1]
GT119
  peptidoglycan polymerase RodA (QR62_19630) [ALI45956.1]
  QR62_22460 [ALI46482.1]
  QR63_22460 [ALI50879.1]
GT120
  QR62_03250 [ALI42925.1]
  QR63_03250 [ALI47322.1]
GT121
  QR62_04140 [ALI43088.1]
  QR63_04140 [ALI47485.1]
GT131
  QR62_12310 [ALI44616.1]
  QR63_12310 [ALI49014.1]
GTnc
  QR62_12200 [ALI44594.1]
CE4+GH153
  QR62_17600 (PgaB) [ALI45592.1]
  QR63_17600 (PgaB) [ALI49991.1]
CE8
  QR62_18920 [ALI45834.1]
CE9
  QR62_19435 (NagA) [ALI45924.1]
  QR62_06700 (fragment) [ALI43572.1]
CE11
  QR62_22425 (LpxC) [ALI46475.1]
CEnc
  QR62_00530 [ALI46570.1]
CBM5+CBM5+CBM5+CBM5+CBM5+GH18
  QR62_05660 [ALI43380.1]
CBM34+GH13
  QR62_20845 [ALI46185.1]
CBM48+GH13
  QR62_05185 [ALI43288.1]
  QR62_05190 [ALI43289.1]
CBM50
  QR62_08055 [ALI43824.1]
  QR62_08685 (NlpD) [ALI43944.1]
  QR62_13200 [ALI44772.1]
  QR62_09075 [ALI44012.1]